Homologous recombination - Pseudomonas wenzhouensis
KEGG pathway pwz03440
Organism: Pseudomonas wenzhouensis (Prokaryotes > Bacteria > other Gammaproteobacteria > Pseudomonas)
Derived from the reference map by orthology, which does not show that the pathway is active here.
Class: Genetic Information Processing > Replication and repair

Genes:
  recJ (J7655_15485): single-stranded-DNA-specific exonuclease RecJ [K07462; EC 3.1.-.-]
  J7655_18210: single-stranded DNA-binding protein [K03111]
  recF (J7655_00575): DNA replication/repair protein RecF [K03629]
  recO (J7655_14310): DNA repair protein RecO [K03584]
  recR (J7655_12240): recombination protein RecR [K06187]
  recA (J7655_07465): recombinase RecA [K03553]
  polA (J7655_01225): DNA polymerase I [K02335; EC 2.7.7.7]
  ruvA (J7655_06040): Holliday junction branch migration protein RuvA [K03550]
  ruvB (J7655_06045): Holliday junction branch migration DNA helicase RuvB [K03551; EC 5.6.2.4]
  ruvC (J7655_06035): crossover junction endodeoxyribonuclease RuvC [K01159; EC 3.1.21.10]
  recG (J7655_00015): ATP-dependent DNA helicase RecG [K03655; EC 5.6.2.4]
  recG (J7655_20670): ATP-dependent DNA helicase RecG [K03655; EC 5.6.2.4]
  recB (J7655_10050): exodeoxyribonuclease V subunit beta [K03582; EC 3.1.11.5]
  recC (J7655_10045): exodeoxyribonuclease V subunit gamma [K03583; EC 3.1.11.5]
  recD (J7655_10055): exodeoxyribonuclease V subunit alpha [K03581; EC 3.1.11.5]
  dnaE (J7655_07355): DNA polymerase III subunit alpha [K02337; EC 2.7.7.7]
  dnaN (J7655_00580): DNA polymerase III subunit beta [K02338; EC 2.7.7.7]
  dnaX (J7655_12250): DNA polymerase III subunit gamma/tau [K02343; EC 2.7.7.7]
  J7655_17515: DNA polymerase III subunit delta [K02340; EC 2.7.7.7]
  J7655_13750: DNA polymerase III subunit delta' [K02341; EC 2.7.7.7]
  J7655_01055: 3'-5' exonuclease [K02342; EC 2.7.7.7]
  J7655_05710: DNA polymerase III subunit epsilon [K02342; EC 2.7.7.7]
  dnaQ (J7655_11825): DNA polymerase III subunit epsilon [K02342; EC 2.7.7.7]
  J7655_19100: 3'-5' exonuclease [K02342; EC 2.7.7.7]
  J7655_19375: 3'-5' exonuclease [K02342; EC 2.7.7.7]
  J7655_15975: DNA polymerase III subunit chi [K02339; EC 2.7.7.7]
  J7655_02720: primosomal protein N' [K04066; EC 5.6.2.4]
